# Phenylalanine, tyrosine and tryptophan biosynthesis - Clavibacter zhangzhiyongii
KEGG pathway czh00400
Organism: Clavibacter zhangzhiyongii (Prokaryotes > Bacteria > Actinomycetota > Clavibacter)
Projected from a reference pathway through KEGG orthologs, so not all of it need apply to this organism.
Class: Metabolism > Amino acid metabolism

Shikimate pathway, phosphoenolpyruvate + erythrose-4P => chorismate (module M00022, partly present):
1) Phosphoenolpyruvate + D-Erythrose 4-phosphate => 2-Dehydro-3-deoxy-D-arabino-heptonate 7-phosphate. Phosphoenolpyruvate + D-Erythrose 4-phosphate + H2O <=> 2-Dehydro-3-deoxy-D-arabino-heptonate 7-phosphate + Orthophosphate (R01826, EC 2.5.1.54). Catalysed by 3-deoxy-7-phosphoheptulonate synthase: H9X71_09440.
2) 2-Dehydro-3-deoxy-D-arabino-heptonate 7-phosphate => 3-Dehydroquinate. 2-Dehydro-3-deoxy-D-arabino-heptonate 7-phosphate <=> 3-Dehydroquinate + Orthophosphate (R03083, EC 4.2.3.4). Catalysed by 3-dehydroquinate synthase: H9X71_09025.
3) 3-Dehydroquinate <=> 3-Dehydroshikimate. 3-Dehydroquinate <=> 3-Dehydroshikimate + H2O (R03084, EC 4.2.1.10). Catalysed by 3-dehydroquinate dehydratase II: H9X71_09015.
4) 3-Dehydroshikimate <=> Shikimate. Reaction R02413. No gene is listed for this step.
5) Shikimate => Shikimate 3-phosphate. ATP + Shikimate <=> ADP + Shikimate 3-phosphate (R02412, EC 2.7.1.71). Catalysed by shikimate kinase: H9X71_09030.
6) Shikimate 3-phosphate <=> 5-O-(1-Carboxyvinyl)-3-phosphoshikimate. Phosphoenolpyruvate + Shikimate 3-phosphate <=> Orthophosphate + 5-O-(1-Carboxyvinyl)-3-phosphoshikimate (R03460, EC 2.5.1.19). Catalysed by 3-phosphoshikimate 1-carboxyvinyltransferase: aroA (H9X71_06250).
7) 5-O-(1-Carboxyvinyl)-3-phosphoshikimate => Chorismate. 5-O-(1-Carboxyvinyl)-3-phosphoshikimate <=> Chorismate + Orthophosphate (R01714, EC 4.2.3.5). Catalysed by chorismate synthase: aroC (H9X71_09035).

Tryptophan biosynthesis, chorismate => tryptophan (module M00023, partly present):
1) Chorismate => Anthranilate. Chorismate + Ammonia <=> Anthranilate + Pyruvate + H2O (R00985, EC 4.1.3.27). Catalysed by anthranilate synthase component I: H9X71_08880. Alternatively: Chorismate + L-Glutamine <=> Anthranilate + Pyruvate + L-Glutamate (R00986, EC 4.1.3.27). Catalysed by anthranilate synthase component I: H9X71_08880.
2) Anthranilate <=> N-(5-Phospho-D-ribosyl)anthranilate. N-(5-Phospho-D-ribosyl)anthranilate + Diphosphate <=> Anthranilate + 5-Phospho-alpha-D-ribose 1-diphosphate (R01073, EC 2.4.2.18). Catalysed by anthranilate phosphoribosyltransferase: trpD (H9X71_09230).
3) N-(5-Phospho-D-ribosyl)anthranilate <=> 1-(2-Carboxyphenylamino)-1-deoxy-D-ribulose 5-phosphate (R03509, EC 5.3.1.24). Catalysed by phosphoribosyl isomerase A: priA (H9X71_10115).
4) 1-(2-Carboxyphenylamino)-1-deoxy-D-ribulose 5-phosphate <=> Indoleglycerol phosphate. 1-(2-Carboxyphenylamino)-1-deoxy-D-ribulose 5-phosphate <=> Indoleglycerol phosphate + CO2 + H2O (R03508, EC 4.1.1.48). Catalysed by indole-3-glycerol phosphate synthase: trpC (H9X71_08865).
5) Indoleglycerol phosphate <=> L-Tryptophan. L-Serine + Indoleglycerol phosphate <=> L-Tryptophan + D-Glyceraldehyde 3-phosphate + H2O (R02722, EC 4.2.1.20). Catalysed by tryptophan synthase alpha chain: H9X71_08855; tryptophan synthase beta chain: trpB (H9X71_08860).

Phenylalanine biosynthesis, chorismate => phenylpyruvate => phenylalanine (module M00024, partly present):
1) Chorismate <=> Prephenate (R01715, EC 5.4.99.5). Catalysed by chorismate mutase: H9X71_03190; chorismate mutase: aroQ (H9X71_01020).
2) Prephenate => Phenylpyruvate. Prephenate <=> Phenylpyruvate + H2O + CO2 (R01373, EC 4.2.1.51). Catalysed by prephenate dehydratase: pheA (H9X71_02240).
3) Phenylpyruvate <=> L-Phenylalanine. L-Phenylalanine + 2-Oxoglutarate <=> Phenylpyruvate + L-Glutamate (R00694, EC 2.6.1.1, 2.6.1.9). Catalysed by aspartate aminotransferase: H9X71_13815; histidinol-phosphate aminotransferase: H9X71_07230, H9X71_14630.

Tyrosine biosynthesis, chorismate => HPP => tyrosine (module M00025, partly present):
1) Chorismate <=> Prephenate. Reaction R01715 (H9X71_03190, aroQ), as in step 1 of module M00024.
2) Prephenate <=> 3-(4-Hydroxyphenyl)pyruvate. Prephenate + NAD+ <=> 3-(4-Hydroxyphenyl)pyruvate + CO2 + NADH + H+ (R01728, EC 1.3.1.12). Catalysed by prephenate dehydrogenase: H9X71_09910.
3) 3-(4-Hydroxyphenyl)pyruvate <=> L-Tyrosine. L-Tyrosine + 2-Oxoglutarate <=> 3-(4-Hydroxyphenyl)pyruvate + L-Glutamate (R00734, EC 2.6.1.1, 2.6.1.9). Catalysed by aspartate aminotransferase: H9X71_13815; histidinol-phosphate aminotransferase: H9X71_07230, H9X71_14630.

Further reactions:
  L-Arogenate => L-Phenylalanine. L-Arogenate <=> L-Phenylalanine + H2O + CO2 (R00691, EC 4.2.1.51). Catalysed by prephenate dehydratase: pheA.
  Indoleglycerol phosphate <=> Indole. Indoleglycerol phosphate <=> Indole + D-Glyceraldehyde 3-phosphate (R02340, EC 4.2.1.20). Catalysed by tryptophan synthase alpha chain: H9X71_08855; tryptophan synthase beta chain: trpB.
  Indole => L-Tryptophan. L-Serine + Indole <=> L-Tryptophan + H2O (R00674, EC 4.2.1.20). Catalysed by tryptophan synthase alpha chain: H9X71_08855; tryptophan synthase beta chain: trpB.
